One subsystem of 206043.3 (emmamglass/ProbioticsAndWomensHealth), a genome-scale metabolic model of Actinomyces oricola: 3 reactions and 4 genes.
The model file names no subsystems; reactions are grouped by the subsystem or pathway that their identifiers have in BiGG, VMH, KEGG or MetaCyc, so a group may be only a fragment of its pathway.
The model names genes by KEGG entries, such as vei:Veis_0353. These are probably homologs, not this organism's own genes.

1. Indole Acetamide Hydrolase, EC 3.5.1.4
   Indole-3-acetamide + H2O => Indoleacetate + NH3  (cytosol)
   Genes: vei:Veis_0353 or lagg:B0E33_10030

2. 2-Oxoadipate Dehydrogenase Complex, EC 1.2.4.2, 1.8.1.4, 2.3.1.61
   NAD + CoA + 2-Oxoadipate <=> Glutaryl-CoA + NADH + CO2  (cytosol)
   Genes: avc:NCTC10951_01404

3. 2-Aminomuconate Aminohydrolase, EC 3.5.99.5
   o-Aminomuconate + H2O => NH3 + 4-Oxalocrotonate  (cytosol)
   Genes: sufl:FIL70_14010

Genes: vei:Veis_0353, lagg:B0E33_10030, avc:NCTC10951_01404, sufl:FIL70_14010

Subsystem: Tryptophan metabolism